Predicted complex FAM217B-SLC6A15-SNX12-SNX3 and others
Organism: Homo sapiens
Complex Portal accession: CPX-21588

Components:
1. SNX3 (Sorting nexin-3, UniProt O60493)
2. TMTC4 (Protein O-mannosyl-transferase TMTC4, UniProt Q5T4D3)
3. SLC6A15 (Sodium-dependent neutral amino acid transporter B(0)AT2, UniProt Q9H2J7)
4. FAM217B (Protein FAM217B, UniProt Q9NTX9)
5. SNX12 (Sorting nexin-12, UniProt Q9UMY4)

hu.MAP: huMAP3_09955.1
Evidence: machine learning method evidence used in automatic assertion (ECO:0008004)